Reactions with no subsystem in Phytophthora infestans (strain T30-4)
Subsystem of Path2Models BMID000000140564, a genome-scale metabolic model of Phytophthora infestans (strain T30-4). It holds 19 reactions and 28 genes.

reaction | equation | compartment | EC | gene rule | PMID
MNXR15807_i: O3-acetyl-L-serine:thiosulfate 2-amino-2-carboxyethyltransferase (reducing, L-cysteine-forming) | H(+) + thioredoxin + trioxidosulfanidosulfate(1-) + O-acetyl-L-serine zwitterion <=> thioredoxin disulfide + acetate + L-cysteine zwitterion + HSO(3)(-) | intracellular | 2.5.1.47, 2.5.1.49, 4.2.99.8 | PITG_06267 or PITG_12725 or PITG_12727 or PITG_22764 | -
MNXR1171_i: citrate oxaloacetate-lyase (forming acetate from the pro-S carboxymethyl group of citrate) | citrate <=> acetate + oxaloacetate | intracellular | 4.1.3.6 | PITG_02049 or PITG_18720 | -
MNXR15065_i: R02508 | H(+) + succinate(2-) + cystathionine <=> L-cysteine zwitterion + O-succinyl-L-homoserinate(1-) | intracellular | 2.5.1.48 | PITG_04466 | -
MNXR15262_i: R03157 | CoA + ATP + 3-hydroxypropanoate <=> 3-hydroxypropanoyl-CoA(4-) + ADP + phosphate | intracellular | 3.1.2.4, 6.2.1.- | PITG_02112 | -
MNXR15207_i: 2-Propyn-1-al:NAD+ oxidoreductase | H2O + prop-2-ynal + NAD(+) <=> 2 H(+) + NADH(2-) + propynoate | intracellular | 1.2.1.3 | PITG_05462 or PITG_10940 | -
MNXR4132_i: pyruvate:NAD+ 2-oxidoreductase (CoA-acetylating) | CoA + pyruvate + NAD(+) <=> NADH(2-) + CO(2) + acetyl-CoA(4-) | intracellular | 1.2.1.-, 1.2.1.51, 1.2.4.1, 1.8.1.4, 2.3.1.12 | PITG_00458 or PITG_03277 or PITG_06108 or PITG_15359 or PITG_19161 | -
MNXR48676_i: Acetyl-CoA:carbon-dioxide ligase (ADP-forming) | acetyl-CoA(4-) + Carboxybiotin-carboxyl-carrier protein <=> malonyl-CoA(5-) + Holo-[carboxylase] | intracellular | 6.4.1.2 | PITG_18706 | -
MNXR48675_i: biotin-carboxyl-carrier-protein:carbon-dioxide ligase (ADP-forming) | ATP + bicarbonate + Holo-[carboxylase] <=> Carboxybiotin-carboxyl-carrier protein + ADP + phosphate | intracellular | 6.3.4.14 | PITG_18706 | -
MNXR48459_i: 3-methyl-2-oxobutanoate:[dihydrolipoyllysine-residue (2-methylpropanoyl)transferase] lipoyllysine 2-oxidoreductase (decarboxylating, acceptor-2-methylpropanoylating) | H(+) + 3-methyl-2-oxobutanoate + Enzyme N6-(lipoyl)lysine <=> CO(2) + [Dihydrolipoyllysine-residue (2-methylpropanoyl)transferase] S-(2-methylpropanoyl)dihydrolipoyllysine | intracellular | 1.2.4.4 | PITG_00451 or PITG_11161 | -
MNXR48658_i: (S)-3-Methyl-2-oxopentanoate:[dihydrolipoyllysine-residue (2-methylpropanoyl)transferase] lipoyllysine 2-oxidoreductase (decarboxylating, acceptor-2-methylpropanoylating) | H(+) + (S)-3-methyl-2-oxovalerate + Enzyme N6-(lipoyl)lysine <=> CO(2) + [Dihydrolipoyllysine-residue (2-methylpropanoyl)transferase] S-(2-methylbutanoyl)dihydrolipoyllysine | intracellular | 1.2.4.4 | PITG_00451 or PITG_11161 | -
MNXR48460_i: 4-methyl-2-oxopentanoate:[dihydrolipoyllysine-residue (2-methylpropanoyl)transferase] lipoyllysine 2-oxidoreductase (decarboxylating, acceptor-2-methylpropanoylating) | H(+) + 4-methyl-2-oxopentanoate + Enzyme N6-(lipoyl)lysine <=> CO(2) + [Dihydrolipoyllysine-residue (2-methylpropanoyl)transferase] S-(3-methylbutanoyl)dihydrolipoyllysine | intracellular | 1.2.4.4 | PITG_00451 or PITG_11161 | -
MNXR595_i: 2-Oxoglutarate dehydrogenase complex | CoA + 2-oxoglutarate + NAD(+) <=> NADH(2-) + CO(2) + succinyl-CoA(5-) | intracellular | 1.2.1.52, 1.2.4.2, 1.8.1.4, 2.3.1.61 | PITG_15359 or PITG_15705 or PITG_16966 | -
MNXR48458_i: 2-oxoglutarate:[dihydrolipoyllysine-residue succinyltransferase]-lipoyllysine 2-oxidoreductase (decarboxylating, acceptor-succinylating) | 2 H(+) + 2-oxoglutarate + Enzyme N6-(lipoyl)lysine <=> CO(2) + [Dihydrolipoyllysine-residue succinyltransferase] S-succinyldihydrolipoyllysine | intracellular | 1.2.4.2 | PITG_15359 or PITG_15705 or PITG_16966 | -
MNXR14767_i: Cystathionine L-homocysteine-lyase (deaminating) | H2O + cystathionine <=> homocysteine zwitterion + NH4(+) + pyruvate | intracellular | 4.4.1.8 | PITG_13402 | -
MNXR56370_i: 2-Acetolactate pyruvate-lyase (carboxylating) | pyruvate + 2-Hydroxyethyl-ThPP <=> H(+) + 2-acetyllactate + Thiamine diphosphate | intracellular | 2.2.1.6 | PITG_02740 | -
MNXR30608_i: citrate hydroxymutase | isocitrate(3-) <=> citrate | intracellular | 4.2.1.3 | PITG_18048 | -
MNXR4427_i: methanol:hydrogen-peroxide oxidoreductase | 2 H2O + formaldehyde <=> methanol + hydrogen peroxide | intracellular | 1.11.1.21, 1.11.1.6, 1.11.1.7 | PITG_15248 | -
MNXR56677_i: succinate:acceptor oxidoreductase | AH2 + fumarate(2-) <=> succinate(2-) + an oxidized electron acceptor | intracellular | 1.3.99.1 | PITG_10951 or PITG_11452 or PITG_12905 or PITG_18354 | -
BIOMASS_REACTION | glycine + L-tyrosine zwitterion + L-aspartate(1-) + L-lysinium(1+) + L-threonine zwitterion + L-isoleucine zwitterion + L-leucine zwitterion + L-valine zwitterion + L-argininium(1+) + L-asparagine zwitterion + glutamate(1-) + L-glutamine zwitterion + L-proline + L-histidine zwitterion + L-alanine zwitterion + L-serine + L-cysteine zwitterion + L-methionine zwitterion + L-phenylalanine + L-tryptophan zwitterion + AMP + GMP(3-) + CMP + UMP(2-) + dAMP + dGMP(2-) + dCMP(2-) + dTMP + glycogen + ATP => ADP + phosphate + biomass | biomass | - | - | -

Genes: PITG_18706, PITG_06267, PITG_12725, PITG_12727, PITG_22764, PITG_02112, PITG_05462, PITG_10940, PITG_02740, PITG_04466, PITG_13402, PITG_00451, PITG_11161, PITG_18048, PITG_15248, PITG_00458, PITG_03277, PITG_06108, PITG_15359, PITG_19161, PITG_15705, PITG_16966, PITG_10951, PITG_11452, PITG_12905, PITG_18354, PITG_02049, PITG_18720